Pathway: Glycolysis / Gluconeogenesis - Lactobacillus kullabergensis
KEGG pathway lkl00010
Organism: Lactobacillus kullabergensis (Prokaryotes > Bacteria > Bacilli > Lactobacillus)
Genes are placed on KEGG's reference pathway by orthology. The organism may not use every step.
Only part of this genome's gene assignments is listed here.
Class: Metabolism > Carbohydrate metabolism

Glycolysis, core module involving three-carbon compounds (module M00002, complete in this genome)
1. Glycerone phosphate <=> D-Glyceraldehyde 3-phosphate. D-Glyceraldehyde 3-phosphate <=> Glycerone phosphate (R01015, EC 5.3.1.1). Catalysed by triosephosphate isomerase (TIM): DKL58_03415.
2. D-Glyceraldehyde 3-phosphate <=> 3-Phospho-D-glyceroyl phosphate. D-Glyceraldehyde 3-phosphate + Orthophosphate + NAD+ <=> 3-Phospho-D-glyceroyl phosphate + NADH + H+ (R01061, EC 1.2.1.12). Catalysed by glyceraldehyde 3-phosphate dehydrogenase (phosphorylating): gap (DKL58_03405), gap (DKL58_08845).
3. 3-Phospho-D-glyceroyl phosphate <=> 3-Phospho-D-glycerate. ATP + 3-Phospho-D-glycerate <=> ADP + 3-Phospho-D-glyceroyl phosphate (R01512, EC 2.7.2.3). Catalysed by phosphoglycerate kinase: pgk (DKL58_03410).
4. 3-Phospho-D-glycerate <=> 2-Phospho-D-glycerate. 2-Phospho-D-glycerate <=> 3-Phospho-D-glycerate (R01518, EC 5.4.2.11). Catalysed by 2,3-bisphosphoglycerate-dependent phosphoglycerate mutase: DKL58_06835, DKL58_08230.
5. 2-Phospho-D-glycerate <=> Phosphoenolpyruvate. 2-Phospho-D-glycerate <=> Phosphoenolpyruvate + H2O (R00658, EC 4.2.1.11). Catalysed by enolase 1/2/3: DKL58_05405.
6. Phosphoenolpyruvate => Pyruvate. ATP + Pyruvate <=> ADP + Phosphoenolpyruvate (R00200, EC 2.7.1.40). Catalysed by pyruvate kinase: pyk (DKL58_04475).

Glycolysis (Embden-Meyerhof pathway), glucose => pyruvate (module M00001, partly present)
1. alpha-D-Glucose => alpha-D-Glucose 6-phosphate. Reaction R01786 or R02189 or R09085.
2. alpha-D-Glucose 6-phosphate <=> D-Fructose 6-phosphate (R13199, EC 5.3.1.9). Catalysed by glucose-6-phosphate isomerase: DKL58_03770; glucose-6-phosphate isomerase, archaeal: DKL58_07355.
3. D-Fructose 6-phosphate => D-Fructose 1,6-bisphosphate. ATP + D-Fructose 6-phosphate <=> ADP + D-Fructose 1,6-bisphosphate (R00756, EC 2.7.1.11). Catalysed by 6-phosphofructokinase 1: pfkA (DKL58_04470).
4. D-Fructose 1,6-bisphosphate <=> Glycerone phosphate + D-Glyceraldehyde 3-phosphate (R01068, EC 4.1.2.13). Catalysed by fructose-bisphosphate aldolase, class II: DKL58_01375, DKL58_05065, DKL58_06285, fba (DKL58_06325).
5. Glycerone phosphate <=> D-Glyceraldehyde 3-phosphate. Reaction R01015 (DKL58_03415), as in step 1 of module M00002.
6. D-Glyceraldehyde 3-phosphate <=> 3-Phospho-D-glyceroyl phosphate. Reaction R01061 (gap), as in step 2 of module M00002.
7. 3-Phospho-D-glyceroyl phosphate <=> 3-Phospho-D-glycerate. Reaction R01512 (pgk), as in step 3 of module M00002.
8. 3-Phospho-D-glycerate <=> 2-Phospho-D-glycerate. Reaction R01518 (DKL58_06835, DKL58_08230), as in step 4 of module M00002.
9. 2-Phospho-D-glycerate <=> Phosphoenolpyruvate. Reaction R00658 (DKL58_05405), as in step 5 of module M00002.
10. Phosphoenolpyruvate => Pyruvate. Reaction R00200 (pyk), as in step 6 of module M00002.

Further reactions
  alpha-D-Glucose <=> beta-D-Glucose (R01602, EC 5.1.3.3). Catalysed by aldose 1-epimerase: DKL58_07920.
  alpha-D-Glucose 6-phosphate <=> beta-D-Glucose 6-phosphate (R02739, EC 5.3.1.9). Catalysed by glucose-6-phosphate isomerase: DKL58_03770; glucose-6-phosphate isomerase, archaeal: DKL58_07355.
  alpha-D-Glucose 6-phosphate <=> beta-D-Fructose 6-phosphate (R02740, EC 5.3.1.9). Catalysed by glucose-6-phosphate isomerase: DKL58_03770; glucose-6-phosphate isomerase, archaeal: DKL58_07355.
  (S)-Lactate <=> Pyruvate. (S)-Lactate + NAD+ <=> Pyruvate + NADH + H+ (R00703, EC 1.1.1.27). Catalysed by L-lactate dehydrogenase: DKL58_01560, DKL58_05160, DKL58_07280.
  D-Glucose 1-phosphate <=> alpha-D-Glucose 6-phosphate (R00959, EC 5.4.2.2). Catalysed by phosphoglucomutase: DKL58_03270.
  D-Glucose => alpha-D-Glucose 6-phosphate. Protein N(pi)-phospho-L-histidine + D-Glucose <=> Protein histidine + alpha-D-Glucose 6-phosphate (R02738, EC 2.7.1.199). Catalysed by sugar PTS system EIIA component: DKL58_03935; glucose PTS system EIICB or EIICBA component: DKL58_02895; glucose PTS system EIICBA or EIICB component: DKL58_07330, DKL58_08625.
  Salicin => Salicin 6-phosphate. Protein N(pi)-phospho-L-histidine + Salicin <=> Protein histidine + Salicin 6-phosphate (R04394, EC 2.7.1.-). Catalysed by sugar PTS system EIIA component: DKL58_03935.
  Salicin 6-phosphate => beta-D-Glucose 6-phosphate. Salicin 6-phosphate + H2O <=> Salicyl alcohol + beta-D-Glucose 6-phosphate (R05134, EC 3.2.1.86). Catalysed by 6-phospho-beta-glucosidase: DKL58_01875, DKL58_02560, DKL58_03795, DKL58_03865, DKL58_03885, DKL58_07720, DKL58_08635, DKL58_09135.
  Arbutin => Arbutin 6-phosphate. Protein N(pi)-phospho-L-histidine + Arbutin <=> Protein histidine + Arbutin 6-phosphate (R05132, EC 2.7.1.-). Catalysed by sugar PTS system EIIA component: DKL58_03935.
  Arbutin 6-phosphate => beta-D-Glucose 6-phosphate. Arbutin 6-phosphate + H2O <=> Hydroquinone + beta-D-Glucose 6-phosphate (R05133, EC 3.2.1.86). Catalysed by 6-phospho-beta-glucosidase: DKL58_01875, DKL58_02560, DKL58_03795, DKL58_03865, DKL58_03885, DKL58_07720, DKL58_08635, DKL58_09135.

Modules complete in this genome
  Glycolysis, core module involving three-carbon compounds (M00002)
